Organism: Streptomyces palmae. Proteins placed by automatic annotation (unreviewed entries).

Sub-pathway: L-homoserine from L-aspartate
Step 1 of 3: aspartate kinase (EC 2.7.2.4). Genes: E4099_09880 (A0A4Z0H958)
  L-aspartate + ATP = 4-phospho-L-aspartate + ADP [RHEA:23776]
Step 2 of 3: aspartate-semialdehyde dehydrogenase (EC 1.2.1.11). Genes: asd (E4099_12585, A0A4Z0H7P9), asd (E4099_09875, A0A4Z0H916)
  L-aspartate 4-semialdehyde + phosphate + NADP(+) = 4-phospho-L-aspartate + NADPH + H(+) [RHEA:24284]
Step 3 of 3: homoserine dehydrogenase (EC 1.1.1.3). Genes: E4099_23380 (A0A4Z0GL98)
  L-homoserine + NAD(+) = L-aspartate 4-semialdehyde + NADH + H(+) [RHEA:15757]
  L-homoserine + NADP(+) = L-aspartate 4-semialdehyde + NADPH + H(+) [RHEA:15761]

Sub-pathway: L-methionine from L-homocysteine (MetH route)
Step 1 of 1: methionine synthase (EC 2.1.1.13). Genes: metH (E4099_25900, A0A4Z0GGI3)
  (6S)-5-methyl-5,6,7,8-tetrahydrofolate + L-homocysteine = (6S)-5,6,7,8-tetrahydrofolate + L-methionine [RHEA:11172]

Pathway: L-methionine biosynthesis via de novo pathway (amino-acid biosynthesis) in Streptomyces palmae.
